Pathway: Fatty acid biosynthesis - Dyella terrae
KEGG pathway dta00061
Organism: Dyella terrae (Prokaryotes > Bacteria > other Gammaproteobacteria > Dyella)
Projected from a reference pathway through KEGG orthologs, so not all of it need apply to this organism.
Class: Metabolism > Lipid metabolism

Fatty acid biosynthesis, elongation (module M00083, complete in this genome)
(1) Acetyl-[acyl-carrier protein] + Malonyl-[acyl-carrier protein] => Acetoacetyl-[acp]. Acetyl-[acyl-carrier protein] + Malonyl-[acyl-carrier protein] <=> Acetoacetyl-[acp] + CO2 + Acyl-carrier protein (R04355, EC 2.3.1.179, 2.3.1.41). Catalysed by 3-oxoacyl-[acyl-carrier-protein] synthase I: DYST_03270; 3-oxoacyl-[acyl-carrier-protein] synthase II: DYST_04898.
(2) Acetoacetyl-[acp] <=> (3R)-3-Hydroxybutanoyl-[acyl-carrier protein]. (3R)-3-Hydroxybutanoyl-[acyl-carrier protein] + NADP+ <=> Acetoacetyl-[acp] + NADPH + H+ (R04533, EC 1.1.1.100). Catalysed by 3-oxoacyl-[acyl-carrier protein] reductase: DYST_01719, DYST_02978, DYST_03267, DYST_04121, DYST_04896, DYST_01086.
(3) (3R)-3-Hydroxybutanoyl-[acyl-carrier protein] <=> But-2-enoyl-[acyl-carrier protein]. (3R)-3-Hydroxybutanoyl-[acyl-carrier protein] <=> But-2-enoyl-[acyl-carrier protein] + H2O (R04428, EC 4.2.1.59). Catalysed by 3-hydroxyacyl-[acyl-carrier-protein] dehydratase: DYST_04479, DYST_03261.
(4) But-2-enoyl-[acyl-carrier protein] <=> Butyryl-[acp]. Butyryl-[acp] + NAD+ <=> But-2-enoyl-[acyl-carrier protein] + NADH + H+ (R04429, EC 1.3.1.9). Catalysed by enoyl-[acyl-carrier protein] reductase / trans-2-enoyl-CoA reductase (NAD+): DYST_00396.
(5) Butyryl-[acp] + Malonyl-[acyl-carrier protein] => 3-Oxohexanoyl-[acp]. Butyryl-[acp] + Malonyl-[acyl-carrier protein] <=> 3-Oxohexanoyl-[acp] + CO2 + Acyl-carrier protein (R04952, EC 2.3.1.179, 2.3.1.41). Catalysed by 3-oxoacyl-[acyl-carrier-protein] synthase I: DYST_03270; 3-oxoacyl-[acyl-carrier-protein] synthase II: DYST_04898.
(6) 3-Oxohexanoyl-[acp] <=> (3R)-3-Hydroxyhexanoyl-[acyl-carrier protein]. (3R)-3-Hydroxyhexanoyl-[acyl-carrier protein] + NADP+ <=> 3-Oxohexanoyl-[acp] + NADPH + H+ (R04953, EC 1.1.1.100). Catalysed by 3-oxoacyl-[acyl-carrier protein] reductase: DYST_01719, DYST_02978, DYST_03267, DYST_04121, DYST_04896, DYST_01086.
(7) (3R)-3-Hydroxyhexanoyl-[acyl-carrier protein] <=> trans-Hex-2-enoyl-[acp]. (3R)-3-Hydroxyhexanoyl-[acyl-carrier protein] <=> trans-Hex-2-enoyl-[acp] + H2O (R04954, EC 4.2.1.59). Catalysed by 3-hydroxyacyl-[acyl-carrier-protein] dehydratase: DYST_04479, DYST_03261.
(8) trans-Hex-2-enoyl-[acp] <=> Hexanoyl-[acp]. Hexanoyl-[acp] + NAD+ <=> trans-Hex-2-enoyl-[acp] + NADH + H+ (R04955, EC 1.3.1.9). Catalysed by enoyl-[acyl-carrier protein] reductase / trans-2-enoyl-CoA reductase (NAD+): DYST_00396.
(9) Hexanoyl-[acp] + Malonyl-[acyl-carrier protein] => 3-Oxooctanoyl-[acp]. Hexanoyl-[acp] + Malonyl-[acyl-carrier protein] <=> 3-Oxooctanoyl-[acp] + CO2 + Acyl-carrier protein (R04957, EC 2.3.1.179, 2.3.1.41). Catalysed by 3-oxoacyl-[acyl-carrier-protein] synthase I: DYST_03270; 3-oxoacyl-[acyl-carrier-protein] synthase II: DYST_04898.
(10) 3-Oxooctanoyl-[acp] <=> (3R)-3-Hydroxyoctanoyl-[acyl-carrier protein]. (3R)-3-Hydroxyoctanoyl-[acyl-carrier protein] + NADP+ <=> 3-Oxooctanoyl-[acp] + NADPH + H+ (R04536, EC 1.1.1.100). Catalysed by 3-oxoacyl-[acyl-carrier protein] reductase: DYST_01719, DYST_02978, DYST_03267, DYST_04121, DYST_04896, DYST_01086.
(11) (3R)-3-Hydroxyoctanoyl-[acyl-carrier protein] <=> trans-Oct-2-enoyl-[acp]. (3R)-3-Hydroxyoctanoyl-[acyl-carrier protein] <=> trans-Oct-2-enoyl-[acp] + H2O (R04537, EC 4.2.1.59). Catalysed by 3-hydroxyacyl-[acyl-carrier-protein] dehydratase: DYST_04479, DYST_03261.
(12) trans-Oct-2-enoyl-[acp] <=> Octanoyl-[acp]. Octanoyl-[acp] + NAD+ <=> trans-Oct-2-enoyl-[acp] + NADH + H+ (R04958, EC 1.3.1.9). Catalysed by enoyl-[acyl-carrier protein] reductase / trans-2-enoyl-CoA reductase (NAD+): DYST_00396.
(13) Octanoyl-[acp] + Malonyl-[acyl-carrier protein] => 3-Oxodecanoyl-[acp]. Octanoyl-[acp] + Malonyl-[acyl-carrier protein] <=> 3-Oxodecanoyl-[acp] + CO2 + Acyl-carrier protein (R04960, EC 2.3.1.179, 2.3.1.41). Catalysed by 3-oxoacyl-[acyl-carrier-protein] synthase I: DYST_03270; 3-oxoacyl-[acyl-carrier-protein] synthase II: DYST_04898.
(14) 3-Oxodecanoyl-[acp] <=> (3R)-3-Hydroxydecanoyl-[acyl-carrier protein]. (3R)-3-Hydroxydecanoyl-[acyl-carrier protein] + NADP+ <=> 3-Oxodecanoyl-[acp] + NADPH (R04534, EC 1.1.1.100). Catalysed by 3-oxoacyl-[acyl-carrier protein] reductase: DYST_01719, DYST_02978, DYST_03267, DYST_04121, DYST_04896, DYST_01086.
(15) (3R)-3-Hydroxydecanoyl-[acyl-carrier protein] <=> trans-Dec-2-enoyl-[acp]. (3R)-3-Hydroxydecanoyl-[acyl-carrier protein] <=> trans-Dec-2-enoyl-[acp] + H2O (R04535, EC 4.2.1.59). Catalysed by 3-hydroxyacyl-[acyl-carrier-protein] dehydratase: DYST_04479, DYST_03261.
(16) trans-Dec-2-enoyl-[acp] <=> Decanoyl-[acp]. Decanoyl-[acp] + NAD+ <=> trans-Dec-2-enoyl-[acp] + NADH + H+ (R04961, EC 1.3.1.9). Catalysed by enoyl-[acyl-carrier protein] reductase / trans-2-enoyl-CoA reductase (NAD+): DYST_00396.
(17) Decanoyl-[acp] + Malonyl-[acyl-carrier protein] => 3-Oxododecanoyl-[acp]. Decanoyl-[acp] + Malonyl-[acyl-carrier protein] <=> 3-Oxododecanoyl-[acp] + CO2 + Acyl-carrier protein (R04963, EC 2.3.1.179, 2.3.1.41). Catalysed by 3-oxoacyl-[acyl-carrier-protein] synthase I: DYST_03270; 3-oxoacyl-[acyl-carrier-protein] synthase II: DYST_04898.
(18) 3-Oxododecanoyl-[acp] <=> (3R)-3-Hydroxydodecanoyl-[acyl-carrier protein]. (3R)-3-Hydroxydodecanoyl-[acyl-carrier protein] + NADP+ <=> 3-Oxododecanoyl-[acp] + NADPH + H+ (R04964, EC 1.1.1.100). Catalysed by 3-oxoacyl-[acyl-carrier protein] reductase: DYST_01719, DYST_02978, DYST_03267, DYST_04121, DYST_04896, DYST_01086.
(19) (3R)-3-Hydroxydodecanoyl-[acyl-carrier protein] <=> trans-Dodec-2-enoyl-[acp]. (3R)-3-Hydroxydodecanoyl-[acyl-carrier protein] <=> trans-Dodec-2-enoyl-[acp] + H2O (R04965, EC 4.2.1.59). Catalysed by 3-hydroxyacyl-[acyl-carrier-protein] dehydratase: DYST_04479, DYST_03261.
(20) trans-Dodec-2-enoyl-[acp] <=> Dodecanoyl-[acyl-carrier protein]. Dodecanoyl-[acyl-carrier protein] + NAD+ <=> trans-Dodec-2-enoyl-[acp] + NADH + H+ (R04724, EC 1.3.1.9). Catalysed by enoyl-[acyl-carrier protein] reductase / trans-2-enoyl-CoA reductase (NAD+): DYST_00396.
(21) Dodecanoyl-[acyl-carrier protein] + Malonyl-[acyl-carrier protein] => 3-Oxotetradecanoyl-[acp]. Dodecanoyl-[acyl-carrier protein] + Malonyl-[acyl-carrier protein] <=> 3-Oxotetradecanoyl-[acp] + CO2 + Acyl-carrier protein (R04726, EC 2.3.1.179, 2.3.1.41). Catalysed by 3-oxoacyl-[acyl-carrier-protein] synthase I: DYST_03270; 3-oxoacyl-[acyl-carrier-protein] synthase II: DYST_04898.
(22) 3-Oxotetradecanoyl-[acp] <=> (3R)-3-Hydroxytetradecanoyl-[acyl-carrier protein]. (3R)-3-Hydroxytetradecanoyl-[acyl-carrier protein] + NADP+ <=> 3-Oxotetradecanoyl-[acp] + NADPH + H+ (R04566, EC 1.1.1.100). Catalysed by 3-oxoacyl-[acyl-carrier protein] reductase: DYST_01719, DYST_02978, DYST_03267, DYST_04121, DYST_04896, DYST_01086.
(23) (3R)-3-Hydroxytetradecanoyl-[acyl-carrier protein] <=> trans-Tetradec-2-enoyl-[acp]. (3R)-3-Hydroxytetradecanoyl-[acyl-carrier protein] <=> trans-Tetradec-2-enoyl-[acp] + H2O (R04568, EC 4.2.1.59). Catalysed by 3-hydroxyacyl-[acyl-carrier-protein] dehydratase: DYST_04479, DYST_03261.
(24) trans-Tetradec-2-enoyl-[acp] <=> Tetradecanoyl-[acp]. Tetradecanoyl-[acp] + NAD+ <=> trans-Tetradec-2-enoyl-[acp] + NADH + H+ (R04966, EC 1.3.1.9). Catalysed by enoyl-[acyl-carrier protein] reductase / trans-2-enoyl-CoA reductase (NAD+): DYST_00396.
(25) Tetradecanoyl-[acp] + Malonyl-[acyl-carrier protein] => 3-Oxohexadecanoyl-[acp]. Tetradecanoyl-[acp] + Malonyl-[acyl-carrier protein] <=> 3-Oxohexadecanoyl-[acp] + CO2 + Acyl-carrier protein (R04968, EC 2.3.1.179, 2.3.1.41). Catalysed by 3-oxoacyl-[acyl-carrier-protein] synthase I: DYST_03270; 3-oxoacyl-[acyl-carrier-protein] synthase II: DYST_04898.
(26) 3-Oxohexadecanoyl-[acp] <=> (3R)-3-Hydroxypalmitoyl-[acyl-carrier protein]. (3R)-3-Hydroxypalmitoyl-[acyl-carrier protein] + NADP+ <=> 3-Oxohexadecanoyl-[acp] + NADPH + H+ (R04543, EC 1.1.1.100). Catalysed by 3-oxoacyl-[acyl-carrier protein] reductase: DYST_01719, DYST_02978, DYST_03267, DYST_04121, DYST_04896, DYST_01086.
(27) (3R)-3-Hydroxypalmitoyl-[acyl-carrier protein] <=> trans-Hexadec-2-enoyl-[acp]. (3R)-3-Hydroxypalmitoyl-[acyl-carrier protein] <=> trans-Hexadec-2-enoyl-[acp] + H2O (R04544, EC 4.2.1.59). Catalysed by 3-hydroxyacyl-[acyl-carrier-protein] dehydratase: DYST_04479, DYST_03261.
(28) trans-Hexadec-2-enoyl-[acp] <=> Hexadecanoyl-[acp]. Hexadecanoyl-[acp] + NAD+ <=> trans-Hexadec-2-enoyl-[acp] + NADH + H+ (R04969, EC 1.3.1.9). Catalysed by enoyl-[acyl-carrier protein] reductase / trans-2-enoyl-CoA reductase (NAD+): DYST_00396.

Fatty acid biosynthesis, initiation (module M00082, complete in this genome)
(1) Acetyl-CoA <=> Malonyl-CoA. ATP + Acetyl-CoA + HCO3- <=> ADP + Orthophosphate + Malonyl-CoA (R00742, EC 6.4.1.2). Catalysed by acetyl-CoA carboxylase, biotin carboxylase subunit: DYST_02477; acetyl-CoA carboxylase carboxyl transferase subunit alpha: DYST_04471; acetyl-CoA carboxylase carboxyl transferase subunit beta: DYST_01204; acetyl-CoA carboxylase biotin carboxyl carrier protein: DYST_02476.
(2) Malonyl-CoA => Malonyl-[acyl-carrier protein]. Malonyl-CoA + Acyl-carrier protein <=> CoA + Malonyl-[acyl-carrier protein] (R01626, EC 2.3.1.39). Catalysed by [acyl-carrier-protein] S-malonyltransferase: DYST_04895.
(3) From the substrate of step 1: Acetyl-CoA => Acetyl-[acyl-carrier protein]. Reaction R01624. No gene is listed for this step.
(4) Acetyl-[acyl-carrier protein] + Malonyl-[acyl-carrier protein] => Acetoacetyl-[acp]. Reaction R04355 (DYST_03270, DYST_04898), as in step 1 of module M00083.
  Alternative to steps 3-4: Acetyl-CoA + Malonyl-[acyl-carrier protein] => Acetoacetyl-[acp]. Acetyl-CoA + Malonyl-[acyl-carrier protein] <=> Acetoacetyl-[acp] + CoA + CO2 (R10707, EC 2.3.1.180). Catalysed by 3-oxoacyl-[acyl-carrier-protein] synthase III: DYST_04894.

Further reactions
  Hexadecanoic acid => Palmitoyl-CoA. ATP + Hexadecanoic acid + CoA <=> AMP + Palmitoyl-CoA + Diphosphate (R01280, EC 6.2.1.3). Catalysed by long-chain-fatty-acid---CoA ligase: DYST_00259.
  Acyl-[acyl-carrier protein] + Malonyl-[acyl-carrier protein] => 3-Oxoacyl-[acyl-carrier protein]. Acyl-[acyl-carrier protein] + Malonyl-[acyl-carrier protein] <=> 3-Oxoacyl-[acyl-carrier protein] + CO2 + Acyl-carrier protein (R02768, EC 2.3.1.179, 2.3.1.41). Catalysed by 3-oxoacyl-[acyl-carrier-protein] synthase I: DYST_03270; 3-oxoacyl-[acyl-carrier-protein] synthase II: DYST_04898.
  3-Oxoacyl-[acyl-carrier protein] <=> (3R)-3-Hydroxyacyl-[acyl-carrier protein]. (3R)-3-Hydroxyacyl-[acyl-carrier protein] + NADP+ <=> 3-Oxoacyl-[acyl-carrier protein] + NADPH + H+ (R02767, EC 1.1.1.100). Catalysed by 3-oxoacyl-[acyl-carrier protein] reductase: DYST_01719, DYST_02978, DYST_03267, DYST_04121, DYST_04896, DYST_01086.
  (3R)-3-Hydroxyacyl-[acyl-carrier protein] <=> trans-2,3-Dehydroacyl-[acyl-carrier protein]. (3R)-3-Hydroxyacyl-[acyl-carrier protein] <=> trans-2,3-Dehydroacyl-[acyl-carrier protein] + H2O (R10208, EC 4.2.1.59). Catalysed by 3-hydroxyacyl-[acyl-carrier-protein] dehydratase: DYST_04479, DYST_03261.
  trans-2,3-Dehydroacyl-[acyl-carrier protein] <=> Acyl-[acyl-carrier protein]. Acyl-[acyl-carrier protein] + NAD+ <=> trans-2,3-Dehydroacyl-[acyl-carrier protein] + NADH + H+ (R01403, EC 1.3.1.9). Catalysed by enoyl-[acyl-carrier protein] reductase / trans-2-enoyl-CoA reductase (NAD+): DYST_00396.
  Hexadecanoyl-[acp] + Malonyl-[acyl-carrier protein] => 3-Oxostearoyl-[acp]. Hexadecanoyl-[acp] + Malonyl-[acyl-carrier protein] <=> 3-Oxostearoyl-[acp] + Acyl-carrier protein + CO2 (R07762, EC 2.3.1.179, 2.3.1.41). Catalysed by 3-oxoacyl-[acyl-carrier-protein] synthase I: DYST_03270; 3-oxoacyl-[acyl-carrier-protein] synthase II: DYST_04898.
  3-Oxostearoyl-[acp] <=> (3R)-3-Hydroxyoctadecanoyl-[acyl-carrier protein]. 3-Oxostearoyl-[acp] + NADPH + H+ <=> (3R)-3-Hydroxyoctadecanoyl-[acyl-carrier protein] + NADP+ (R07763, EC 1.1.1.100). Catalysed by 3-oxoacyl-[acyl-carrier protein] reductase: DYST_01719, DYST_02978, DYST_03267, DYST_04121, DYST_04896, DYST_01086.
  (3R)-3-Hydroxyoctadecanoyl-[acyl-carrier protein] <=> (2E)-Octadecenoyl-[acp]. (3R)-3-Hydroxyoctadecanoyl-[acyl-carrier protein] <=> (2E)-Octadecenoyl-[acp] + H2O (R07764, EC 2.3.1.-, 4.2.1.-). Catalysed by 3-hydroxyacyl-[acyl-carrier-protein] dehydratase: DYST_04479, DYST_03261.
  Long-chain fatty acid => Long-chain acyl-CoA. ATP + Long-chain fatty acid + CoA <=> AMP + Diphosphate + Long-chain acyl-CoA (R00390, EC 6.2.1.3). Catalysed by long-chain-fatty-acid---CoA ligase: DYST_00259.

Other genes on the map
  DYST_03259: acyl carrier protein [K02078]
  DYST_04505: phosphopantetheine-binding protein [K02078]
  DYST_04897: acyl carrier protein [K02078]

Modules complete in this genome
  beta-Oxidation, acyl-CoA synthesis (M00086)
  Fatty acid biosynthesis, initiation (M00082)
  Fatty acid biosynthesis, elongation (M00083)
